Glutathione biosynthesis in Limosilactobacillus gastricus DSM 16045

Class: Sulfur metabolism. Proteins placed by automatic annotation (unreviewed entries).

Sub-pathway: glutathione from L-cysteine and L-glutamate
Step 1 of 2: glutamate--cysteine ligase (EC 6.3.2.2). Genes: FC60_GL000444 (A0A0R1V8X8), FC60_GL000982 (A0A0R1VFY3), FC60_GL001514 (A0A0R1VIE4)
  L-cysteine + L-glutamate + ATP = gamma-L-glutamyl-L-cysteine + ADP + phosphate + H(+) [RHEA:13285]
